Lipids in Streptomyces albus subsp albus NRRL F 4971
Subsystem of EMBL GEMs Streptomyces albus subsp albus NRRL F 4971, a genome-scale metabolic model of Streptomyces albus subsp albus NRRL F 4971. It holds 5 reactions and 3 genes.
The model file names no subsystems; reactions are grouped by the subsystem or pathway that their identifiers have in BiGG, VMH, KEGG or MetaCyc, so a group may be only a fragment of its pathway.

1. Acetyl CoA C acyltransferase  decanoyl CoA (ACACT5r_1), EC 2.3.1.16
   Acetyl-CoA + Decanoyl CoA <-> 3-Oxododecanoyl-CoA + CoA  (cytosol)
   Genes: WP_030544038.1

2. Acetyl CoA C acyltransferase  dodecanoyl CoA (ACACT6r_1)
   Acetyl-CoA + Dodecanoyl CoA n C120CoA <-> 3-Oxotetradecanoyl-CoA + CoA  (cytosol)
   Genes: WP_030544038.1

3. Acyl CoA dehydrogenase  2 methylbutnoyl CoA (ACOAD20), EC 1.3.99.2
   O2 + 2 2-Methylbutanoyl-CoA -> 2 H2O + 2 Trans-2-Methylbut-2-enoyl-CoA  (cytosol)
   Genes: WP_030542373.1

4. Acyl CoA dehydrogenase  decanoyl CoA (ACOAD4_1), EC 1.1.1, 1.3.99.3
   NAD+ + Decanoyl CoA <-> Trans-Dec-2-enoyl-CoA + H+ + NADH  (cytosol)
   Genes: WP_030544149.1

5. Acyl CoA dehydrogenase  dodecanoyl CoA (ACOAD5_1)
   NAD+ + Dodecanoyl CoA n C120CoA <-> H+ + NADH + Trans Dodec 2 enoyl CoA  (cytosol)
   Genes: WP_030544149.1